A KEGG organism pathway
Organism: Paenibacillus riograndensis (Prokaryotes > Bacteria > Bacilli > Paenibacillus)
The steps and any description are KEGG's general ones. This genome's genes are matched to them by orthology.

Genes:
  secA (PRIO_6249): preprotein translocase subunit SecA [K03070; EC 7.4.2.8]
  secDF (PRIO_5301): preprotein translocase subunit SecD [K03072]
  PRIO_6152: preprotein translocase subunit SecE [K03073]
  secF (PRIO_5300): preprotein translocase subunit SecF [K03074]
  PRIO_0190: preprotein translocase subunit SecG [K03075]
  secY (PRIO_6115): preprotein translocase subunit SecY [K03076]
  ffh (PRIO_4110): signal recognition particle subunit SRP54 [K03106; EC 3.6.5.4]
  ftsY (PRIO_3166): fused signal recognition particle receptor [K03110]
  PRIO_1251: sec-independent protein translocase protein TatA [K03116]
  PRIO_1252: sec-independent protein translocase protein TatC [K03118]
  PRIO_5312: preprotein translocase subunit YajC [K03210]
  PRIO_6817: YidC/Oxa1 family membrane protein insertase [K03217]

Name of this pathway: Bacterial secretion system - Paenibacillus riograndensis
KEGG pathway pri03070
Class: Environmental Information Processing > Membrane transport

Gram-negative bacteria secrete a wide range of proteins whose functions include biogenesis of organelles, such as pilli and flagella, nutrient acquisition, virulence, and efflux of drugs and other toxins. Six distinct secretion systems have been shown to mediate protein export through the inner and outer membranes of Gram-negative bacteria. These pathways are highly conserved throughout the Gram-negative bacterial species. In Gram-positive bacteria, secreted proteins are commonly translocated across the single membrane by the Sec pathway or the two-arginine (Tat) pathway.
